Organism: Malus domestica
Source: MapMan bin assignment (PLAZA 5.0)

Genes assigned to this bin (7):
MD00G1008400, MD04G1009900, MD05G1173800, MD07G1307200, MD07G1307800, MD10G1161700, MD10G1274800

MapMan bin: Vesicle trafficking > Golgi-ER retrograde trafficking > protein cargo receptor activities > K/HDEL-signature cargo receptor (ERD2)
Identifier: 22.2.2.4
Parent bin: Vesicle trafficking > Golgi-ER retrograde trafficking > protein cargo receptor activities
